A KEGG organism pathway
Organism: Serratia marcescens WW4 (Prokaryotes > Bacteria > Enterobacteria > Serratia)
Genes are placed on KEGG's reference pathway by orthology. The organism may not use every step.

## Interactions and regulation (reference wiring, genes placed by orthology)
Key: -> activation, -| inhibition, => induced expression, =| repressed expression, --- binding, -+- dissociation, ..> indirect effect, -/- lost interaction, ... state change.
C18G peptide -> phoQ
phoQ -> phoP
phoP => pagP; arnB; arnC; arnA; arnD; arnT; arnE; SMWW4_v1c21890 [arnF]
SMWW4_v1c02160 [prtC] group (SMWW4_v1c02160 [prtC], SMWW4_v1c21130 [prtC], SMWW4_v1c24080 [prtC], SMWW4_v1c32410 [prtC]) -| LL-37
basS -> basR
basR => arnB; arnC; arnA; arnD; arnT; arnE; SMWW4_v1c21890 [arnF]; eptA
sapA --- sapB
sapD --- sapB
sapF --- sapC
nlpE -> cpxA
cpxA -> cpxR
cpxR => amiA/amiC/SMWW4_v1c03700 [amiABC]; ycfS; degP; dsbA/SMWW4_v1c09390 [dsbA]; ppiA
acrA/SMWW4_v1c24740 [acrA] --- SMWW4_v1c10650 [acrB]/SMWW4_v1c24730 [acrB]
the complex of acrA/SMWW4_v1c24740 [acrA] + SMWW4_v1c10650 [acrB]/SMWW4_v1c24730 [acrB] --- tolC
lpxA -> KDO2-lipid A

## Genes
phoQ (SMWW4_v1c20430): sensor protein PhoQ [K07637; EC 2.7.13.3]
phoP (SMWW4_v1c20440): DNA-binding response regulator in two-component regulatory system with PhoQ [K07660]
eptB (SMWW4_v1c01400): KDO phosphoethanolamine transferase, Ca(2+)-inducible [K12975; EC 2.7.8.42]
pagP (SMWW4_v1c09490): phospholipid:lipid [K12973; EC 2.3.1.251]
arnB (SMWW4_v1c21830): uridine 5'-(beta-1-threo-pentapyranosyl-4-ulose diphosphate) aminotransferase, PLP-dependent [K07806; EC 2.6.1.87]
arnC (SMWW4_v1c21840): undecaprenyl phosphate-L-Ara4FN transferase [K10012; EC 2.4.2.53]
arnA (SMWW4_v1c21850): bifunctional UDP-glucuronic acid decarboxylase/UDP-4-amino-4-deoxy-L-arabinose formyltransferase [K10011; EC 2.1.2.13, 1.1.1.305]
arnD (SMWW4_v1c21860): Undecaprenyl phosphate-alpha-L-ara4FN deformylase [K13014; EC 3.5.1.-]
arnT (SMWW4_v1c21870): 4-amino-4-deoxy-L-arabinose transferase [K07264; EC 2.4.2.43]
arnE (SMWW4_v1c21880): undecaprenyl phosphate-alpha-L-ara4N exporter [K12962]
SMWW4_v1c21890: putative small multidrug resistance transmembrane protein [K12963]
basS (SMWW4_v1c04190): sensory histidine kinase in two-component regulatory system with BasR [K07643; EC 2.7.13.3]
basR (SMWW4_v1c04200): DNA-binding response regulator in two-component regulatory system with BasS [K07771]
eptA (SMWW4_v1c22330): putative metal dependent hydrolase [K03760; EC 2.7.8.43]
sapA (SMWW4_v1c26130): antimicrobial peptide transport ABC transporter periplasmic binding protein [K19226]
sapB (SMWW4_v1c26140): antimicrobial peptide transport ABC transporter permease [K19227]
sapC (SMWW4_v1c26150): antimicrobial peptide transport ABC transporter permease [K19228]
sapD (SMWW4_v1c26160): antimicrobial peptide transport ABC system ATP-binding protein [K19229]
sapF (SMWW4_v1c26170): antimicrobial peptide transport ABC system ATP-binding protein [K19230]
SMWW4_v1c02160: metalloprotease [K01406; EC 3.4.24.40]
SMWW4_v1c21130: secreted alkaline metalloprotease [K01406; EC 3.4.24.40]
SMWW4_v1c24080: serralysin [K01406; EC 3.4.24.40]
SMWW4_v1c32410: serralysin [K01406; EC 3.4.24.40]
nlpE (SMWW4_v1c38800): lipoprotein involved with copper homeostasis and adhesion [K06079]
cpxA (SMWW4_v1c47420): sensory histidine kinase in two-component regulatory system with CpxR [K07640; EC 2.7.13.3]
cpxR (SMWW4_v1c47410): DNA-binding response regulator in two-component regulatory system with CpxA [K07662]
SMWW4_v1c03700: N-acetylmuramoyl-L-alanine amidase [K01448; EC 3.5.1.28]
amiA (SMWW4_v1c35740): N-acetylmuramoyl-l-alanine amidase I [K01448; EC 3.5.1.28]
amiC (SMWW4_v1c39320): N-acetylmuramoyl-L-alanine amidase [K01448; EC 3.5.1.28]
ycfS (SMWW4_v1c22140): L,D-transpeptidase linking Lpp to murein [K19236]
degP (SMWW4_v1c07750): membrane-associated serine endoprotease [K04771; EC 3.4.21.107]
SMWW4_v1c09390: DSBA oxidoreductase [K03673; EC 1.8.4.15]
dsbA (SMWW4_v1c48070): periplasmic protein disulfide isomerase I [K03673; EC 1.8.4.15]
ppiA (SMWW4_v1c45440): peptidyl-prolyl cis-trans isomerase [K03767; EC 5.2.1.8]
acrA (SMWW4_v1c10660): multidrug efflux system protein [K03585]
SMWW4_v1c24740: RND family efflux transporter MFP subunit [K03585]
SMWW4_v1c10650: multidrug resistance efflux pump [K18138]
SMWW4_v1c24730: hydrophobe/amphiphile efflux-1 (HAE1) family protein [K18138]
tolC (SMWW4_v1c42010): transport channel [K12340]
lpxA (SMWW4_v1c38970): UDP-N-acetylglucosamine acetyltransferase [K00677; EC 2.3.1.129]

The pathway described above: Cationic antimicrobial peptide (CAMP) resistance - Serratia marcescens WW4
KEGG pathway smw01503
Class: Human Diseases > Drug resistance: antimicrobial
